Organism: Asparagus officinalis
Source: MapMan bin assignment (PLAZA 5.0)

Genes assigned to this bin (1):
- evm.TU.AsparagusV1_01.282.V1.1

MapMan bin: RNA processing > RNA modification > mRNA methylation > adenosine N6-methylation > adenosine N6-methyltransferase complex > component MTB
Identifier: 16.5.8.1.1.2
Parent bin: RNA processing > RNA modification > mRNA methylation > adenosine N6-methylation > adenosine N6-methyltransferase complex
